A KEGG organism pathway
Organism: Agrobacterium pusense CFBP5875 (Prokaryotes > Bacteria > Alphaproteobacteria > Agrobacterium)
Projected from a reference pathway through KEGG orthologs, so not all of it need apply to this organism.

## Reactions
  Acetyl-CoA => Malonyl-CoA. ATP + Acetyl-CoA + HCO3- <=> ADP + Orthophosphate + Malonyl-CoA (R00742, EC 6.4.1.2). Catalysed by acetyl-CoA/propionyl-CoA/long-chain acyl-CoA carboxylase, biotin carboxylase, biotin carboxyl carrier protein: CFBP5875_18750.
  Malonyl-CoA + Acyl-carrier protein => Malonyl-[acyl-carrier protein]. Malonyl-CoA + Acyl-carrier protein <=> CoA + Malonyl-[acyl-carrier protein] (R01626, EC 2.3.1.39). Catalysed by [acyl-carrier-protein] S-malonyltransferase: fabD (CFBP5875_04200).
  Very-long-chain acyl-CoA => Very-long-chain alpha-carboxyacyl-CoA. ATP + Very-long-chain acyl-CoA + HCO3- <=> ADP + Orthophosphate + Very-long-chain alpha-carboxyacyl-CoA (R13256, EC 6.4.1.-). Catalysed by acetyl-CoA/propionyl-CoA/long-chain acyl-CoA carboxylase, biotin carboxylase, biotin carboxyl carrier protein: CFBP5875_18750.
  Apo-[acyl-carrier protein] => Acyl-carrier protein. CoA + Apo-[acyl-carrier protein] <=> Adenosine 3',5'-bisphosphate + Acyl-carrier protein (R01625, EC 2.7.8.7). Catalysed by holo-[acyl-carrier protein] synthase: CFBP5875_03895; enterobactin synthetase component D / holo-[acyl-carrier protein] synthase: CFBP5875_15655.

## Other genes on the map
  CFBP5875_04210: acyl carrier protein [K02078]
  CFBP5875_14530: acyl carrier protein [K02078]

This pathway is Mycolic acid biosynthesis - Agrobacterium pusense CFBP5875.
KEGG pathway rpus00074
Class: Metabolism > Lipid metabolism

Mycolic acids are alpha-alkyl, beta-hydroxy long-chain fatty acids, which are essential components of the cell walls of mycobacteria and related bacteria such as Nocardia and Rhodococcus. The structures of mycolic acids are composed of a meromycolic chain and an alpha-branch. Functional groups and carbon chain lengths vary depending on the genus, species and strain levels of bacteria. Corynebacteria also synthesize mycolic acids, called corynomycolic acids, which are shorter and less modified than mycobacterial mycolic acids. In mycobacteria, the biosynthetic pathway starts with de novo synthesis and elongation of fatty acids by FAS I and FAS II, respectively. FAS II products undergo further elongation, desaturation and modification to produce meromycolic acids, while carboxylation of very-long-chain acyl-CoA further elongated by FAS I yields carboxyacyl-CoA (alpha-branch). Mycolic beta-ketoester formed by condensation of the activated meromycolic chain and the carboxylated acyl chain, upon reduction, leads to the mature mycolate, TMM (trehalose monomycolate). Mycolyltransferase (Ag85) then catalyzes the transfer of a mycolate from TMM to the cell wall arabinogalactan and to other TMMs to form mAGP and TDM (trehalose dimycolate), respectively.
